A KEGG organism pathway
Organism: Thermococcus sp. 2319x1 (Prokaryotes > Archaea > Methanobacteriota > Thermococcus)
Derived from the reference map by orthology, which does not show that the pathway is active here.

Reaction sequence 1 (genes listed for only part of it)
1) CO2 + D-Ribulose 1,5-bisphosphate => 3-Phospho-D-glycerate. D-Ribulose 1,5-bisphosphate + CO2 + H2O <=> 2 3-Phospho-D-glycerate (R00024, EC 4.1.1.39). Catalysed by ribulose-bisphosphate carboxylase large chain: ADU37_CDS20180.
2) 3-Phospho-D-glycerate => 3-Phospho-D-glyceroyl phosphate. ATP + 3-Phospho-D-glycerate <=> ADP + 3-Phospho-D-glyceroyl phosphate (R01512, EC 2.7.2.3). Catalysed by phosphoglycerate kinase: ADU37_CDS01540.
3) 3-Phospho-D-glyceroyl phosphate => D-Glyceraldehyde 3-phosphate. D-Glyceraldehyde 3-phosphate + Orthophosphate + NAD+ <=> 3-Phospho-D-glyceroyl phosphate + NADH + H+ (R01061, EC 1.2.1.59). Catalysed by glyceraldehyde-3-phosphate dehydrogenase (NAD(P)+) (phosphorylating): ADU37_CDS06300. Alternatively: D-Glyceraldehyde 3-phosphate + Orthophosphate + NADP+ <=> 3-Phospho-D-glyceroyl phosphate + NADPH + H+ (R01063, EC 1.2.1.59). Catalysed by glyceraldehyde-3-phosphate dehydrogenase (NAD(P)+) (phosphorylating): ADU37_CDS06300.
4) D-Glyceraldehyde 3-phosphate <=> Glycerone phosphate (R01015, EC 5.3.1.1). Catalysed by triosephosphate isomerase (TIM): ADU37_CDS17130.
5) D-Glyceraldehyde 3-phosphate + Glycerone phosphate => D-Fructose 1,6-bisphosphate. D-Fructose 1,6-bisphosphate <=> Glycerone phosphate + D-Glyceraldehyde 3-phosphate (R01068, EC 4.1.2.13). Catalysed by fructose-bisphosphate aldolase, class I: ADU37_CDS01700.
6) D-Fructose 1,6-bisphosphate => D-Fructose 6-phosphate. Reaction R00762. No gene is listed for this step.
7) D-Fructose 6-phosphate + D-Glyceraldehyde 3-phosphate <=> D-Erythrose 4-phosphate + D-Xylulose 5-phosphate (R01067, EC 2.2.1.1). Catalysed by transketolase: ADU37_CDS10120, ADU37_CDS10130.
8) D-Erythrose 4-phosphate + Glycerone phosphate => Sedoheptulose 1,7-bisphosphate. Sedoheptulose 1,7-bisphosphate <=> Glycerone phosphate + D-Erythrose 4-phosphate (R01829, EC 4.1.2.13). Catalysed by fructose-bisphosphate aldolase, class I: ADU37_CDS01700.
9) From the product of step 7: D-Erythrose 4-phosphate + D-Fructose 6-phosphate => Sedoheptulose 7-phosphate + D-Glyceraldehyde 3-phosphate. Reaction R08575. No gene is listed for this step.
10) From the product of step 8: Sedoheptulose 1,7-bisphosphate => Sedoheptulose 7-phosphate. Reaction R01845. No gene is listed for this step.
11) Sedoheptulose 7-phosphate + D-Glyceraldehyde 3-phosphate <=> D-Ribose 5-phosphate + D-Xylulose 5-phosphate (R01641, EC 2.2.1.1). Catalysed by transketolase: ADU37_CDS10120, ADU37_CDS10130.
12) D-Ribose 5-phosphate <=> D-Ribulose 5-phosphate (R01056, EC 5.3.1.6). Catalysed by ribose 5-phosphate isomerase A: ADU37_CDS07560.
13) From the product of step 11: D-Xylulose 5-phosphate => D-Ribulose 5-phosphate. Reaction R01529. No gene is listed for this step.
14) D-Ribulose 5-phosphate => D-Ribulose 1,5-bisphosphate. Reaction R01523. No gene is listed for this step.

Further reactions
* Phosphoenolpyruvate => Oxaloacetate. Orthophosphate + Oxaloacetate <=> H2O + Phosphoenolpyruvate + CO2 (R00345, EC 4.1.1.31). Catalysed by phosphoenolpyruvate carboxylase: ADU37_CDS07760.

The pathway described above: Carbon fixation in photosynthetic organisms - Thermococcus sp. 2319x1
KEGG pathway thv00710
Class: Metabolism > Energy metabolism
